Pathway: Peroxisome - Thalassovita gelatinovora
KEGG pathway tgl04146
Organism: Thalassovita gelatinovora (Prokaryotes > Bacteria > Alphaproteobacteria > Thalassovita)
The steps and any description are KEGG's general ones. This genome's genes are matched to them by orthology.
Class: Cellular Processes > Transport and catabolism

Genes
HFZ77_17040: CoA transferase [K01796; EC 5.1.99.4]
HFZ77_09125: long-chain fatty acid--CoA ligase [K01897; EC 6.2.1.3]
HFZ77_12020: acyl--CoA ligase [K01897; EC 6.2.1.3]
HFZ77_17080: long-chain fatty acid--CoA ligase [K01897; EC 6.2.1.3]
nudC (HFZ77_13485): NAD(+) diphosphatase [K03426; EC 3.6.1.22]
HFZ77_08200: malonyl-CoA decarboxylase [K01578; EC 4.1.1.9]
HFZ77_16425: malonyl-CoA decarboxylase [K01578; EC 4.1.1.9]
HFZ77_17980: alanine--glyoxylate aminotransferase family protein [K00830; EC 2.6.1.44, 2.6.1.45, 2.6.1.51]
HFZ77_00695: NADP-dependent isocitrate dehydrogenase [K00031; EC 1.1.1.42]
HFZ77_02840: NADP-dependent isocitrate dehydrogenase [K00031; EC 1.1.1.42]
HFZ77_04805: hydroxymethylglutaryl-CoA lyase [K01640; EC 4.1.3.4]
HFZ77_01370: superoxide dismutase [K04564; EC 1.15.1.1]
